MapMan bin: RNA processing > RNA modification > N6-threonylcarbamoylation > KEOPS/EKC threonylcarbamoyl-AMP synthase complex
Species: Hordeum vulgare
Database: MapMan bin assignment (PLAZA 5.0)
Identifier: 16.5.2.2
Parent bin: RNA processing > RNA modification > N6-threonylcarbamoylation
Child terms with annotated genes: RNA processing > RNA modification > N6-threonylcarbamoylation > KEOPS/EKC threonylcarbamoyl-AMP synthase complex > component KAE1 (1); RNA processing > RNA modification > N6-threonylcarbamoylation > KEOPS/EKC threonylcarbamoyl-AMP synthase complex > component BUD32 (1); RNA processing > RNA modification > N6-threonylcarbamoylation > KEOPS/EKC threonylcarbamoyl-AMP synthase complex > component CGI121 (1); RNA processing > RNA modification > N6-threonylcarbamoylation > KEOPS/EKC threonylcarbamoyl-AMP synthase complex > component PCC1 (1)

RNA processing > RNA modification > N6-threonylcarbamoylation > KEOPS/EKC threonylcarbamoyl-AMP synthase complex > component KAE1 (1):
- Horvu_MOREX_1H01G193900

RNA processing > RNA modification > N6-threonylcarbamoylation > KEOPS/EKC threonylcarbamoyl-AMP synthase complex > component BUD32 (1):
- Horvu_MOREX_3H01G499900

RNA processing > RNA modification > N6-threonylcarbamoylation > KEOPS/EKC threonylcarbamoyl-AMP synthase complex > component CGI121 (1):
- Horvu_MOREX_3H01G060600

RNA processing > RNA modification > N6-threonylcarbamoylation > KEOPS/EKC threonylcarbamoyl-AMP synthase complex > component PCC1 (1):
Horvu_MOREX_2H01G637400
